Pathway: Mismatch repair - Psychromonas sp. CNPT3
KEGG pathway psy03430
Organism: Psychromonas sp. CNPT3 (Prokaryotes > Bacteria > other Gammaproteobacteria > Psychromonas)
Projected from a reference pathway through KEGG orthologs, so not all of it need apply to this organism.
Class: Genetic Information Processing > Replication and repair

[Genes]
  PCNPT3_11615: DNA mismatch repair protein MutS [K03555]
  PCNPT3_02195: DNA mismatch repair protein MutL [K03572]
  PCNPT3_11235: DNA mismatch repair protein [K03573]
  PCNPT3_00305: UvrD/REP helicase [K03657; EC 5.6.2.4]
  PCNPT3_09310: hypothetical protein [K03657; EC 5.6.2.4]
  PCNPT3_07095: exodeoxyribonuclease I [K01141; EC 3.1.11.1]
  PCNPT3_10125: exodeoxyribonuclease VII large subunit [K03601; EC 3.1.11.6]
  PCNPT3_08070: exodeoxyribonuclease VII small subunit [K03602; EC 3.1.11.6]
  PCNPT3_02310: single-stranded-DNA-specific exonuclease RecJ [K07462; EC 3.1.-.-]
  PCNPT3_11640: single-strand binding protein [K03111]
  PCNPT3_10170: DNA polymerase III subunit alpha [K02337; EC 2.7.7.7]
  PCNPT3_00010: DNA polymerase III subunit beta [K02338; EC 2.7.7.7]
  PCNPT3_07325: DNA polymerase III subunits gamma and tau [K02343; EC 2.7.7.7]
  PCNPT3_03730: DNA polymerase III subunit delta [K02340; EC 2.7.7.7]
  PCNPT3_04110: DNA polymerase III subunit delta' [K02341; EC 2.7.7.7]
  PCNPT3_01765: DNA polymerase III subunit epsilon [K02342; EC 2.7.7.7]
  PCNPT3_07565: DNA polymerase III [K02342; EC 2.7.7.7]
  PCNPT3_11120: DNA polymerase III subunit epsilon [K02342; EC 2.7.7.7]
  PCNPT3_07900: exonuclease [K02342; EC 2.7.7.7]
  PCNPT3_02685: DNA polymerase III chi subunit, HolC [K02339; EC 2.7.7.7]
  PCNPT3_01780: putative DNA polymerase III, psi subunit [K02344; EC 2.7.7.7]
  PCNPT3_06825: NAD-dependent DNA ligase [K01972; EC 6.5.1.2]
  PCNPT3_12690: DNA adenine methylase [K06223; EC 2.1.1.72]
